Oxidative Phosphorylation in Endozoicomonas elysicola DSM 22380
Subsystem of EMBL GEMs Endozoicomonas elysicola DSM 22380, a genome-scale metabolic model of Endozoicomonas elysicola DSM 22380. It holds 28 reactions and 50 genes.
The model file names no subsystems; reactions are grouped by the subsystem or pathway that their identifiers have in BiGG, VMH, KEGG or MetaCyc, so a group may be only a fragment of its pathway.

1. ATP synthase (four protons for one ATP) (periplasm) (ATPS4rpp), EC 3.6.3.14
   ADP [cytosol] + Phosphate [cytosol] + 4 H+ [periplasm] → ATP [cytosol] + 3 H+ [cytosol] + H2O [cytosol]
   Genes: WP_020581949.1 and WP_020581950.1 and WP_020581951.1 and WP_020581952.1 and WP_020581953.1 and WP_020581954.1 and WP_020581955.1 and WP_020581956.1

2. Cytochrome oxidase bd (ubiquinol-8: 2 protons) (CYTBD)
   2 H+ [cytosol] + 0.5 O2 [cytosol] + Ubiquinol-8 [cytosol] → H2O [cytosol] + Ubiquinone-8 [cytosol] + 2 H+ [extracellular space]
   Genes: WP_020584322.1 and WP_020584323.1

3. Cytochrome oxidase bd (ubiquinol-8: 2 protons) (periplasm) (CYTBDpp)
   2 H+ [cytosol] + 0.5 O2 [cytosol] + Ubiquinol-8 [cytosol] → H2O [cytosol] + Ubiquinone-8 [cytosol] + 2 H+ [periplasm]
   Genes: WP_020584322.1 and WP_020584323.1

4. Glycerol-3-phosphate dehydrogenase (ubiquinone-8) (G3PD5)
   Glycerol 3-phosphate + Ubiquinone-8 → Dihydroxyacetone phosphate + Ubiquinol-8  (cytosol)
   Genes: WP_020580543.1 or WP_020585040.1 or (WP_020584675.1 and WP_020584676.1)

5. L-Lactate dehydrogenase (ubiquinone) (L_LACD2), EC 1.1.2.3
   L-Lactate + Ubiquinone-8 → Pyruvate + Ubiquinol-8  (cytosol)
   Genes: WP_020583451.1

6. NADH dehydrogenase (ubiquinone-8 ) (NADH5)
   H+ + NADH + Ubiquinone-8 → NAD+ + Ubiquinol-8  (cytosol)
   Genes: WP_020581644.1

7. NADPH Quinone Reductase (Ubiquinone-8) (NADPHQR2)
   H+ + NADPH + Ubiquinone-8 → NADP+ + Ubiquinol-8  (cytosol)
   Genes: WP_020580882.1

8. NAD transhydrogenase (NADTRHD), EC 1.6.1.3
   NAD+ + NADPH → NADH + NADP+  (cytosol)
   Genes: WP_020584306.1 or (WP_020584668.1 and WP_026258586.1)

9. Nitrite Reductase (NADH) (NTRIR2x), EC 1.7.1.4
   5 H+ + 3 NADH + Nitrite → 2 H2O + 3 NAD+ + Ammonium  (cytosol)
   Genes: WP_020583773.1 and WP_020583774.1

10. NAD(P) transhydrogenase (THD2), EC 1.6.1.1
   NADH [cytosol] + NADP+ [cytosol] + 2 H+ [extracellular space] → 2 H+ [cytosol] + NAD+ [cytosol] + NADPH [cytosol]
   Genes: WP_020584668.1 and WP_026258586.1

11. NAD(P) transhydrogenase (periplasm) (THD2pp), EC 1.6.1.1
   NADH [cytosol] + NADP+ [cytosol] + 2 H+ [periplasm] → 2 H+ [cytosol] + NAD+ [cytosol] + NADPH [cytosol]
   Genes: WP_020584668.1 and WP_026258586.1

12. Thioredoxin reductase (NADPH) (TRDR), EC 1.8.1.9
   H+ + NADPH + Oxidized thioredoxin → NADP+ + Reduced thioredoxin  (cytosol)
   Genes: WP_020580911.1 or WP_020581477.1 or WP_020583730.1 or WP_020583848.1 or (WP_020580911.1 and WP_020581477.1) or (WP_020581477.1 and WP_020582169.1)

13. Crotonobetainyl-CoA: carnitine CoA transferase (CRNCBCT), EC 2.8.3.21
   L-Carnitine + Crotonobetainyl-CoA ⇌ L-Carnitinyl-CoA + Crotonobetaine  (cytosol)
   Genes: WP_034843901.1

14. Carnityl-CoA dehydratse (CRNCDH), EC 4.2.1.149
   L-Carnitinyl-CoA ⇌ Crotonobetainyl-CoA + H2O  (cytosol)
   Genes: WP_020584044.1

15. CYO1b
   0.5 O2 + 2 Ferrocytochrome c C42H53FeN8O6S2 → H2O + 2 Ferricytochrome c  (cytosol)
   Genes: (WP_020582194.1 and WP_020582195.1 and WP_020582196.1 and WP_020582197.1) or (WP_020584896.1 and WP_020584897.1 and WP_020584898.1 and WP_020584899.1)

16. CYO1 KT (CYO1_KT)
   2 H+ [cytosol] + Ubiquinol-8 [cytosol] + 2 Ferricytochrome c [cytosol] → Ubiquinone-8 [cytosol] + 2 H+ [periplasm] + 2 Ferrocytochrome c C42H53FeN8O6S2 [cytosol]
   Genes: WP_020581458.1 and WP_020581459.1 and WP_020581460.1

17. Cytochrome oxidase bd (menaquinol-8: 2 protons) (periplasm) (CYTBD2pp)
   2 H+ [cytosol] + Menaquinol 8 [cytosol] + 0.5 O2 [cytosol] → H2O [cytosol] + Menaquinone 8 [cytosol] + 2 H+ [periplasm]
   Genes: WP_020584322.1 and WP_020584323.1

18. Glycerol-3-phosphate dehydrogenase (menaquinone-8) (G3PD6)
   Glycerol 3-phosphate + Menaquinone 8 → Dihydroxyacetone phosphate + Menaquinol 8  (cytosol)
   Genes: WP_020585040.1 or (WP_020584675.1 and WP_020584676.1)

19. Trimethylamine N-oxide reductase (menaquinol 8) (TMAOR1e)
   Menaquinol 8 [cytosol] + H+ [extracellular space] + Trimethylamine N-oxide [extracellular space] → Menaquinone 8 [cytosol] + H2O [extracellular space] + Trimethylamine [extracellular space]
   Genes: WP_026258404.1 and WP_081622177.1

20. L-Lactate dehydrogenase (menaquinone) (L_LACD3), EC 1.1.2.3
   L-Lactate + Menaquinone 8 → Menaquinol 8 + Pyruvate  (cytosol)
   Genes: WP_020583451.1

21. Trimethylamine N-oxide reductase (menaquinol 8) (periplasm) (TMAOR1pp)
   Menaquinol 8 [cytosol] + H+ [periplasm] + Trimethylamine N-oxide [periplasm] → Menaquinone 8 [cytosol] + H2O [periplasm] + Trimethylamine [periplasm]
   Genes: WP_026258404.1 and WP_081622177.1

22. Dimethyl sulfoxide reductase (Demethylmenaquinol 8) (periplasm) (DMSOR2pp)
   2-Demethylmenaquinol 8 [cytosol] + Dimethyl sulfoxide [periplasm] → 2-Demethylmenaquinone 8 [cytosol] + Dimethyl sulfide [periplasm] + H2O [periplasm]

23. Glycerol-3-phosphate dehydrogenase (demethylmenaquinone-8) (G3PD7), EC 1.1.99.5
   2-Demethylmenaquinone 8 + Glycerol 3-phosphate → 2-Demethylmenaquinol 8 + Dihydroxyacetone phosphate  (cytosol)
   Genes: WP_020585040.1 or (WP_020584675.1 and WP_020584676.1)

24. Tetrathionate Dehydrogenase Demethylmenaquinol 8 periplasm (TETDHpp2)
   2-Demethylmenaquinol 8 [cytosol] + Tetrathionate [periplasm] → 2-Demethylmenaquinone 8 [cytosol] + 2 H+ [periplasm] + 2 Thiosulfate [periplasm]

25. Trimethylamine N-oxide reductase (demethylmenaquinol 8) (TMAOR2e)
   2-Demethylmenaquinol 8 [cytosol] + H+ [extracellular space] + Trimethylamine N-oxide [extracellular space] → 2-Demethylmenaquinone 8 [cytosol] + H2O [extracellular space] + Trimethylamine [extracellular space]
   Genes: WP_026258404.1 and WP_081622177.1

26. Trimethylamine N-oxide reductase (demethylmenaquinol 8) (periplasm) (TMAOR2pp)
   2-Demethylmenaquinol 8 [cytosol] + H+ [periplasm] + Trimethylamine N-oxide [periplasm] → 2-Demethylmenaquinone 8 [cytosol] + H2O [periplasm] + Trimethylamine [periplasm]
   Genes: WP_026258404.1 and WP_081622177.1

27. Fumarate reductase (FRD7)
   Fumarate + Ubiquinol-8 → Ubiquinone-8 + Succinate  (cytosol)
   Genes: WP_020580563.1 and WP_020580564.1 and WP_020580566.1 and WP_026257974.1

28. Succinate dehydrogenase (irreversible) (SUCDi)
   Ubiquinone-8 + Succinate → Fumarate + Ubiquinol-8  (cytosol)
   Genes: WP_020583789.1 and WP_020583790.1 and WP_020583791.1 and WP_026258433.1

Genes: WP_020581949.1, WP_020581950.1, WP_020581951.1, WP_020581952.1, WP_020581953.1, WP_020581954.1, WP_020581955.1, WP_020581956.1, WP_034843901.1, WP_020584044.1, WP_020582194.1, WP_020582195.1, WP_020582196.1, WP_020582197.1, WP_020584896.1, WP_020584897.1, WP_020584898.1, WP_020584899.1, WP_020581458.1, WP_020581459.1, WP_020581460.1, WP_020584322.1, WP_020584323.1, WP_020580563.1, WP_020580564.1, WP_020580566.1, WP_026257974.1, WP_020580543.1, WP_020585040.1, WP_020584675.1, WP_020584676.1, WP_020583451.1, WP_020581644.1, WP_020580882.1, WP_020584306.1, WP_020584668.1, WP_026258586.1, WP_020583773.1, WP_020583774.1, WP_020583789.1, WP_020583790.1, WP_020583791.1, WP_026258433.1, WP_026258404.1, WP_081622177.1, WP_020580911.1, WP_020581477.1, WP_020583730.1, WP_020583848.1, WP_020582169.1